Pathway: Integrated stress response (ISR) signaling pathway - Parasphingopyxis sp. CP4
KEGG pathway parp04156
Organism: Parasphingopyxis sp. CP4 (Prokaryotes > Bacteria > Alphaproteobacteria > Parasphingopyxis)
Genes are placed on KEGG's reference pathway by orthology. The organism may not use every step.
Only part of this genome's gene assignments is listed here.
Class: Cellular Processes > Cell growth and death

Genes:
* dnaK (HFP51_02310): molecular chaperone DnaK [K04043]
* groL (HFP51_08320): chaperonin GroEL [K04077; EC 5.6.1.7]
